# Carbon fixation pathways in prokaryotes - Hydrocurvibacter mobilis
KEGG pathway hmz00720
Organism: Hydrocurvibacter mobilis (Prokaryotes > Bacteria > Campylobacterota > Hydrocurvibacte)
Genes are placed on KEGG's reference pathway by orthology. The organism may not use every step.
Only part of this genome's gene assignments is listed here.
Class: Metabolism > Energy metabolism

Reductive citrate cycle (Arnon-Buchanan cycle) (module M00173, complete in this genome):
1. Acetyl-CoA => Pyruvate. 2 Reduced ferredoxin + Acetyl-CoA + CO2 + 2 H+ <=> 2 Oxidized ferredoxin + Pyruvate + CoA (R01196, EC 1.2.7.1, 1.2.7.11). Catalysed by 2-oxoglutarate/2-oxoacid ferredoxin oxidoreductase subunit beta: WCX87_05730; pyruvate-ferredoxin/flavodoxin oxidoreductase: nifJ (WCX87_05100). Alternatively: Pyruvate + CoA + Oxidized flavodoxin <=> Acetyl-CoA + CO2 + Reduced flavodoxin (R10866, EC 1.2.8.1). Catalysed by pyruvate-ferredoxin/flavodoxin oxidoreductase: nifJ.
2. Pyruvate => Phosphoenolpyruvate. Reaction R00199 or R00206.
3. Phosphoenolpyruvate => Oxaloacetate. Reaction R00345.
4. Oxaloacetate => (S)-Malate. (S)-Malate + NAD+ <=> Oxaloacetate + NADH + H+ (R00342, EC 1.1.1.37). Catalysed by malate dehydrogenase: mdh (WCX87_05760).
5. (S)-Malate <=> Fumarate. (S)-Malate <=> Fumarate + H2O (R01082, EC 4.2.1.2). Catalysed by fumarate hydratase, class II: fumC (WCX87_05755).
6. Fumarate <=> Succinate. Quinone + Succinate <=> Hydroquinone + Fumarate (R02164, EC 1.3.5.1). Catalysed by succinate dehydrogenase flavoprotein subunit: sdhA (WCX87_04795).
7. Succinate => Succinyl-CoA. ATP + Succinate + CoA <=> ADP + Orthophosphate + Succinyl-CoA (R00405, EC 6.2.1.5). Catalysed by succinyl-CoA synthetase alpha subunit: sucD (WCX87_05745); succinyl-CoA synthetase beta subunit: sucC (WCX87_05750).
8. Succinyl-CoA => 2-Oxoglutarate. 2 Reduced ferredoxin + Succinyl-CoA + CO2 + 2 H+ <=> 2 Oxidized ferredoxin + 2-Oxoglutarate + CoA (R01197, EC 1.2.7.11, 1.2.7.3). Catalysed by 2-oxoglutarate/2-oxoacid ferredoxin oxidoreductase subunit beta: WCX87_05730.
9. 2-Oxoglutarate => Isocitrate. Reaction R00267.
10. Isocitrate => cis-Aconitate. Isocitrate <=> cis-Aconitate + H2O (R01900, EC 4.2.1.3). Catalysed by aconitate hydratase 2 / 2-methylisocitrate dehydratase: acnB (WCX87_05795).
11. cis-Aconitate => Citrate. Citrate <=> cis-Aconitate + H2O (R01325, EC 4.2.1.3). Catalysed by aconitate hydratase 2 / 2-methylisocitrate dehydratase: acnB.
12. Citrate => (3S)-Citryl-CoA. Reaction R01322.
13. (3S)-Citryl-CoA => Oxaloacetate + Acetyl-CoA. Reaction R00354.

Further reactions:
- Acetyl-CoA => Malonyl-CoA. ATP + Acetyl-CoA + HCO3- <=> ADP + Orthophosphate + Malonyl-CoA (R00742, EC 6.4.1.2). Catalysed by acetyl-CoA carboxylase carboxyl transferase subunit beta: accD (WCX87_06705); acetyl-CoA carboxylase biotin carboxyl carrier protein: accB (WCX87_00515).
- 10-Formyltetrahydrofolate => 5,10-Methenyltetrahydrofolate. 5,10-Methenyltetrahydrofolate + H2O <=> 10-Formyltetrahydrofolate + H+ (R01655, EC 3.5.4.9). Catalysed by methylenetetrahydrofolate dehydrogenase (NADP+) / methenyltetrahydrofolate cyclohydrolase: folD (WCX87_05355).
- 5,10-Methenyltetrahydrofolate => 5,10-Methylenetetrahydrofolate. 5,10-Methylenetetrahydrofolate + NADP+ <=> 5,10-Methenyltetrahydrofolate + NADPH (R01220, EC 1.5.1.5). Catalysed by methylenetetrahydrofolate dehydrogenase (NADP+) / methenyltetrahydrofolate cyclohydrolase: folD.
- Acetyl-CoA <=> Acetyl phosphate. Acetyl-CoA + Orthophosphate <=> CoA + Acetyl phosphate (R00230, EC 2.3.1.8). Catalysed by phosphate acetyltransferase: pta (WCX87_02580).
- Acetate => Acetyl-CoA. ATP + Acetate + CoA <=> AMP + Diphosphate + Acetyl-CoA (R00235, EC 6.2.1.1). Catalysed by acetyl-CoA synthetase: acs (WCX87_08375).

Modules complete in this genome:
- Reductive citrate cycle (Arnon-Buchanan cycle) (M00173)
- Phosphate acetyltransferase-acetate kinase pathway, acetyl-CoA => acetate (M00579)
